Target: Slc38a11
Organism: Rattus norvegicus (translated from human by orthology)
Identifier: D3Z813
Protein name: Putative sodium-coupled neutral amino acid transporter 11

Regulation collected from pathway and interaction resources:
- A0A0G2JSI8 regulates transcription of Slc38a11 [HTRIdb; PMID 20610535]
- E2f4 regulates transcription of Slc38a11 [HTRIdb; PMID 17531812]
- Foxp3 regulates transcription of Slc38a11 [HTRIdb; PMID 20554955]